A KEGG organism pathway
Organism: Gallibacterium anatis (Prokaryotes > Bacteria > other Gammaproteobacteria > Gallibacterium)
The steps and any description are KEGG's general ones. This genome's genes are matched to them by orthology.

Interactions and regulation (reference wiring, genes placed by orthology):
- Key: -> activation, -| inhibition, => induced expression, =| repressed expression, --- binding, -+- dissociation, ..> indirect effect, -/- lost interaction, ... state change.
- beta-Lactam antibiotics -| UMN179_01493 [mrcA]; UMN179_01354 [mrdA]; UMN179_00477 [ftsI]; the complex of UMN179_00400 [acrB] + UMN179_00399 [acrA]
- beta-Lactam antibiotics -> UMN179_00424 [ampG]; UMN179_00127 [oppA] group (UMN179_00127 [oppA], UMN179_00128 [oppA], UMN179_00126 [oppB], UMN179_00125 [oppC], UMN179_00124 [oppD], UMN179_00123 [oppF]) (indirect effect)
- UMN179_00127 [oppA] group -> UMN179_01995 [nagZ] (indirect effect)
- UMN179_00424 [ampG] -> UMN179_01995 [nagZ] (indirect effect)
- UMN179_00398 [acrR] =| UMN179_00399 [acrA]; UMN179_00400 [acrB]

Genes:
- UMN179_00424: muropeptide transporter [K08218]
- UMN179_01995: beta-hexosaminidase [K01207; EC 3.2.1.52]
- UMN179_00127: putative binding protein [K15580]
- UMN179_00128: putative binding protein [K15580]
- UMN179_00126: oligopeptide transporter permease [K15581]
- UMN179_00125: nickel transporter permease NikC [K15582]
- UMN179_00124: oligopeptide transporter ATP-binding component [K15583]
- UMN179_00123: dipeptide transporter ATP-binding subunit [K10823]
- UMN179_00398: transcriptional regulator BetI [K18136]
- UMN179_00399: multidrug efflux system subunit MdtA [K03585]
- UMN179_00400: multidrug efflux protein [K18138]
- UMN179_01493: peptidoglycan synthetase [K05366; EC 2.4.99.28, 3.4.16.4]
- UMN179_01354: penicillin-binding protein 2 [K05515; EC 3.4.16.4]
- UMN179_00477: penicillin-binding protein 2 [K03587; EC 3.4.16.4]

This pathway is beta-Lactam resistance - Gallibacterium anatis.
KEGG pathway gan01501
Class: Human Diseases > Drug resistance: antimicrobial
